Organism: Chaetops frenatus. Proteins placed by automatic annotation (unreviewed entries).

Sub-pathway: pyruvate from L-alanine
Step 1 of 1: alanine transaminase (EC 2.6.1.2). Genes: Gpt2 (CHAFRE_R10361, A0A7L3E6U1)
  L-alanine + 2-oxoglutarate = pyruvate + L-glutamate [RHEA:19453]

Pathway: L-alanine degradation via transaminase pathway (amino-acid degradation) in Chaetops frenatus.
